Organism: Adhaeribacter rhizoryzae. Proteins placed by automatic annotation (unreviewed entries).

Sub-pathway: ADP-L-glycero-beta-D-manno-heptose from D-glycero-beta-D-manno-heptose 7-phosphate
Step 4 of 4: ADP-glyceromanno-heptose 6-epimerase (EC 5.1.3.20). Genes: rfaD (F0145_03155, A0A5M6DTK1)
  ADP-D-glycero-beta-D-manno-heptose = ADP-L-glycero-beta-D-manno-heptose [RHEA:17577]

Pathway: ADP-L-glycero-beta-D-manno-heptose biosynthesis (nucleotide-sugar biosynthesis) in Adhaeribacter rhizoryzae.
